# Purine metabolism - Chondrinema litorale
KEGG pathway clit00230
Organism: Chondrinema litorale (Prokaryotes > Bacteria > Bacteroidota > Chondrinema)
The steps and any description are KEGG's general ones. This genome's genes are matched to them by orthology.
Class: Metabolism > Nucleotide metabolism

De novo purine biosynthesis, PRPP + glutamine => IMP (module M00048, complete in this genome)
(1) 5-Phospho-alpha-D-ribose 1-diphosphate + L-Glutamine => 5-Phosphoribosylamine. 5-Phosphoribosylamine + Diphosphate + L-Glutamate <=> L-Glutamine + 5-Phospho-alpha-D-ribose 1-diphosphate + H2O (R01072, EC 2.4.2.14). Catalysed by amidophosphoribosyltransferase: OQ292_12460.
(2) 5-Phosphoribosylamine => 5'-Phosphoribosylglycinamide. ATP + 5-Phosphoribosylamine + Glycine <=> ADP + Orthophosphate + 5'-Phosphoribosylglycinamide (R04144, EC 6.3.4.13). Catalysed by phosphoribosylamine---glycine ligase: purD (OQ292_12370), OQ292_22220.
(3) 5'-Phosphoribosylglycinamide => 5'-Phosphoribosyl-N-formylglycinamide. 10-Formyltetrahydrofolate + 5'-Phosphoribosylglycinamide <=> Tetrahydrofolate + 5'-Phosphoribosyl-N-formylglycinamide (R04325, EC 2.1.2.2). Catalysed by phosphoribosylglycinamide formyltransferase 1: purN (OQ292_10570).
(4) 5'-Phosphoribosyl-N-formylglycinamide => 2-(Formamido)-N1-(5'-phosphoribosyl)acetamidine. ATP + 5'-Phosphoribosyl-N-formylglycinamide + L-Glutamine + H2O <=> ADP + Orthophosphate + 2-(Formamido)-N1-(5'-phosphoribosyl)acetamidine + L-Glutamate (R04463, EC 6.3.5.3). Catalysed by phosphoribosylformylglycinamidine synthase: purL (OQ292_07735).
(5) 2-(Formamido)-N1-(5'-phosphoribosyl)acetamidine => Aminoimidazole ribotide. ATP + 2-(Formamido)-N1-(5'-phosphoribosyl)acetamidine <=> ADP + Orthophosphate + Aminoimidazole ribotide (R04208, EC 6.3.3.1). Catalysed by phosphoribosylformylglycinamidine cyclo-ligase: OQ292_07745.
(6) Aminoimidazole ribotide => 5-Carboxyamino-1-(5-phospho-D-ribosyl)imidazole. ATP + Aminoimidazole ribotide + HCO3- <=> ADP + Orthophosphate + 5-Carboxyamino-1-(5-phospho-D-ribosyl)imidazole (R07404, EC 6.3.4.18). Catalysed by 5-(carboxyamino)imidazole ribonucleotide synthase: OQ292_12375.
(7) 5-Carboxyamino-1-(5-phospho-D-ribosyl)imidazole <=> 1-(5-Phospho-D-ribosyl)-5-amino-4-imidazolecarboxylate (R07405, EC 5.4.99.18). Catalysed by 5-(carboxyamino)imidazole ribonucleotide mutase: purE (OQ292_11845).
(8) 1-(5-Phospho-D-ribosyl)-5-amino-4-imidazolecarboxylate <=> 1-(5'-Phosphoribosyl)-5-amino-4-(N-succinocarboxamide)-imidazole. ATP + 1-(5-Phospho-D-ribosyl)-5-amino-4-imidazolecarboxylate + L-Aspartate <=> ADP + Orthophosphate + 1-(5'-Phosphoribosyl)-5-amino-4-(N-succinocarboxamide)-imidazole (R04591, EC 6.3.2.6). Catalysed by phosphoribosylaminoimidazole-succinocarboxamide synthase: OQ292_17765.
(9) 1-(5'-Phosphoribosyl)-5-amino-4-(N-succinocarboxamide)-imidazole <=> 1-(5'-Phosphoribosyl)-5-amino-4-imidazolecarboxamide. 1-(5'-Phosphoribosyl)-5-amino-4-(N-succinocarboxamide)-imidazole <=> Fumarate + 1-(5'-Phosphoribosyl)-5-amino-4-imidazolecarboxamide (R04559, EC 4.3.2.2). Catalysed by adenylosuccinate lyase: purB (OQ292_01190).
(10) 1-(5'-Phosphoribosyl)-5-amino-4-imidazolecarboxamide => 1-(5'-Phosphoribosyl)-5-formamido-4-imidazolecarboxamide. 10-Formyltetrahydrofolate + 1-(5'-Phosphoribosyl)-5-amino-4-imidazolecarboxamide <=> Tetrahydrofolate + 1-(5'-Phosphoribosyl)-5-formamido-4-imidazolecarboxamide (R04560, EC 2.1.2.3). Catalysed by phosphoribosylaminoimidazolecarboxamide formyltransferase / IMP cyclohydrolase: purH (OQ292_04950).
(11) 1-(5'-Phosphoribosyl)-5-formamido-4-imidazolecarboxamide <=> IMP. IMP + H2O <=> 1-(5'-Phosphoribosyl)-5-formamido-4-imidazolecarboxamide (R01127, EC 3.5.4.10). Catalysed by phosphoribosylaminoimidazolecarboxamide formyltransferase / IMP cyclohydrolase: purH.

Adenine ribonucleotide degradation, AMP => Urate (module M00958, complete in this genome)
(1) AMP => IMP. Reaction R00181. No gene is listed for this step.
(2) IMP => Inosine. IMP + H2O <=> Inosine + Orthophosphate (R01126, EC 3.1.3.5). Catalysed by 5'/3'-nucleotidase: surE (OQ292_02415), OQ292_11120.
(3) From the substrate of step 1: AMP => Adenosine. AMP + H2O <=> Adenosine + Orthophosphate (R00183, EC 3.1.3.5). Catalysed by 5'/3'-nucleotidase: surE, OQ292_11120.
(4) Adenosine => Inosine. Adenosine + H2O <=> Inosine + Ammonia (R01560, EC 3.5.4.4). Catalysed by adenosine deaminase: OQ292_17420.
(5) Inosine <=> Hypoxanthine. Inosine + Orthophosphate <=> Hypoxanthine + alpha-D-Ribose 1-phosphate (R01863, EC 2.4.2.1). Catalysed by purine-nucleoside phosphorylase: OQ292_07810.
(6) Hypoxanthine => Xanthine. Hypoxanthine + NAD+ + H2O <=> Xanthine + NADH + H+ (R01768, EC 1.17.1.4). Catalysed by xanthine dehydrogenase YagR molybdenum-binding subunit: OQ292_25065; xanthine dehydrogenase YagS FAD-binding subunit: OQ292_25060; xanthine dehydrogenase YagT iron-sulfur-binding subunit: OQ292_25055.
(7) Xanthine => Urate. Xanthine + NAD+ + H2O <=> Urate + NADH + H+ (R02103, EC 1.17.1.4). Catalysed by xanthine dehydrogenase YagR molybdenum-binding subunit: OQ292_25065; xanthine dehydrogenase YagS FAD-binding subunit: OQ292_25060; xanthine dehydrogenase YagT iron-sulfur-binding subunit: OQ292_25055.

Guanine ribonucleotide biosynthesis, IMP => GDP,GTP (module M00050, complete in this genome)
(1) IMP => Xanthosine 5'-phosphate. IMP + NAD+ + H2O <=> Xanthosine 5'-phosphate + NADH + H+ (R01130, EC 1.1.1.205). Catalysed by IMP dehydrogenase: guaB (OQ292_13785).
(2) Xanthosine 5'-phosphate => GMP. ATP + Xanthosine 5'-phosphate + Ammonia <=> AMP + Diphosphate + GMP (R01230, EC 6.3.5.2). Catalysed by GMP synthase (glutamine-hydrolysing): guaA (OQ292_18600). Alternatively: ATP + Xanthosine 5'-phosphate + L-Glutamine + H2O <=> AMP + Diphosphate + GMP + L-Glutamate (R01231, EC 6.3.5.2). Catalysed by GMP synthase (glutamine-hydrolysing): guaA.
(3) GMP <=> GDP. ATP + GMP <=> ADP + GDP (R00332, EC 2.7.4.8). Catalysed by guanylate kinase: gmk (OQ292_09590).
(4) GDP <=> GTP. ATP + GDP <=> ADP + GTP (R00330, EC 2.7.4.6). Catalysed by nucleoside-diphosphate kinase: OQ292_03640.

Adenine ribonucleotide biosynthesis, IMP => ADP,ATP (module M00049, complete in this genome)
(1) IMP => N6-(1,2-Dicarboxyethyl)-AMP. GTP + IMP + L-Aspartate <=> GDP + Orthophosphate + N6-(1,2-Dicarboxyethyl)-AMP (R01135, EC 6.3.4.4). Catalysed by adenylosuccinate synthase: OQ292_12015.
(2) N6-(1,2-Dicarboxyethyl)-AMP => AMP. N6-(1,2-Dicarboxyethyl)-AMP <=> Fumarate + AMP (R01083, EC 4.3.2.2). Catalysed by adenylosuccinate lyase: purB.
(3) AMP <=> ADP. ATP + AMP <=> 2 ADP (R00127, EC 2.7.4.3). Catalysed by adenylate kinase: OQ292_07995, OQ292_18415.
(4) ADP <=> ATP. ATP + NDP <=> ADP + Nucleoside triphosphate (R00331, EC 2.7.4.6). Catalysed by nucleoside-diphosphate kinase: OQ292_03640.

Deoxyribonucleotide biosynthesis, ADP/GDP/CDP/UDP => dATP/dGTP/dCTP/dUTP (module M00053, complete in this genome)
(1) ADP => dADP. dADP + Thioredoxin disulfide + H2O <=> Thioredoxin + ADP (R02017, EC 1.17.4.1). Catalysed by ribonucleoside-diphosphate reductase alpha chain: OQ292_04085, OQ292_26790, OQ292_32235; ribonucleoside-diphosphate reductase beta chain: OQ292_04075, OQ292_26785.
(2) dADP <=> dATP. ATP + dADP <=> ADP + dATP (R01137, EC 2.7.4.6). Catalysed by nucleoside-diphosphate kinase: OQ292_03640.
(3) New starting compound: GDP => dGDP. dGDP + Thioredoxin disulfide + H2O <=> GDP + Thioredoxin (R02019, EC 1.17.4.1). Catalysed by ribonucleoside-diphosphate reductase alpha chain: OQ292_04085, OQ292_26790, OQ292_32235; ribonucleoside-diphosphate reductase beta chain: OQ292_04075, OQ292_26785.
(4) dGDP <=> dGTP. ATP + dGDP <=> ADP + dGTP (R01857, EC 2.7.4.6). Catalysed by nucleoside-diphosphate kinase: OQ292_03640.
(5) New starting compound: CDP => dCDP. dCDP + Thioredoxin disulfide + H2O <=> Thioredoxin + CDP (R02024, EC 1.17.4.1). Catalysed by ribonucleoside-diphosphate reductase alpha chain: OQ292_04085, OQ292_26790, OQ292_32235; ribonucleoside-diphosphate reductase beta chain: OQ292_04075, OQ292_26785.
(6) dCDP => dCTP. ATP + dCDP <=> ADP + dCTP (R02326, EC 2.7.4.6). Catalysed by nucleoside-diphosphate kinase: OQ292_03640.
(7) New starting compound: UDP => dUDP. dUDP + Thioredoxin disulfide + H2O <=> Thioredoxin + UDP (R02018, EC 1.17.4.1). Catalysed by ribonucleoside-diphosphate reductase alpha chain: OQ292_04085, OQ292_26790, OQ292_32235; ribonucleoside-diphosphate reductase beta chain: OQ292_04075, OQ292_26785.
(8) dUDP => dUTP. ATP + dUDP <=> ADP + dUTP (R02331, EC 2.7.4.6). Catalysed by nucleoside-diphosphate kinase: OQ292_03640.

Guanine ribonucleotide degradation, GMP => Urate (module M00959, partly present)
(1) GMP => Guanosine. GMP + H2O <=> Guanosine + Orthophosphate (R01227, EC 3.1.3.5). Catalysed by 5'/3'-nucleotidase: surE, OQ292_11120.
(2) Guanosine <=> Guanine. Guanosine + Orthophosphate <=> Guanine + alpha-D-Ribose 1-phosphate (R02147, EC 2.4.2.1). Catalysed by purine-nucleoside phosphorylase: OQ292_07810.
(3) Guanine => Xanthine. Reaction R01676. No gene is listed for this step.
(4) Xanthine => Urate. Reaction R02103 (OQ292_25065, OQ292_25060, OQ292_25055), as in step 7 of module M00958.

Further reactions
D-Ribose 5-phosphate => 5-Phospho-alpha-D-ribose 1-diphosphate. ATP + D-Ribose 5-phosphate <=> AMP + 5-Phospho-alpha-D-ribose 1-diphosphate (R01049, EC 2.7.6.1). Catalysed by ribose-phosphate pyrophosphokinase: prs (OQ292_03980), OQ292_40025.
Adenine => Hypoxanthine. Adenine + H2O <=> Hypoxanthine + Ammonia (R01244, EC 3.5.4.2). Catalysed by adenine deaminase: ade (OQ292_03325).
Hypoxanthine => IMP. IMP + Diphosphate <=> Hypoxanthine + 5-Phospho-alpha-D-ribose 1-diphosphate (R01132, EC 2.4.2.8). Catalysed by hypoxanthine phosphoribosyltransferase: hpt (OQ292_11415).
Adenine <=> Deoxyadenosine. Deoxyadenosine + Orthophosphate <=> Adenine + 2-Deoxy-D-ribose 1-phosphate (R02557, EC 2.4.2.1). Catalysed by purine-nucleoside phosphorylase: OQ292_07810.
dAMP <=> dADP. ATP + dAMP <=> ADP + dADP (R01547, EC 2.7.4.3). Catalysed by adenylate kinase: OQ292_07995, OQ292_18415.
dAMP <=> Deoxyadenosine. dAMP + H2O <=> Deoxyadenosine + Orthophosphate (R02088, EC 3.1.3.5). Catalysed by 5'/3'-nucleotidase: surE, OQ292_11120.
Deoxyadenosine => Deoxyinosine. Deoxyadenosine + H2O <=> Deoxyinosine + Ammonia (R02556, EC 3.5.4.4). Catalysed by adenosine deaminase: OQ292_17420.
Deoxyinosine <=> Hypoxanthine. Deoxyinosine + Orthophosphate <=> Hypoxanthine + 2-Deoxy-D-ribose 1-phosphate (R02748, EC 2.4.2.1). Catalysed by purine-nucleoside phosphorylase: OQ292_07810.
Adenosine <=> Adenine. Adenosine + Orthophosphate <=> Adenine + alpha-D-Ribose 1-phosphate (R01561, EC 2.4.2.1). Catalysed by purine-nucleoside phosphorylase: OQ292_07810.
Xanthine => Xanthosine 5'-phosphate. Xanthosine 5'-phosphate + Diphosphate <=> Xanthine + 5-Phospho-alpha-D-ribose 1-diphosphate (R02142, EC 2.4.2.8). Catalysed by hypoxanthine phosphoribosyltransferase: hpt.
Xanthosine 5'-phosphate => Xanthosine. Xanthosine 5'-phosphate + H2O <=> Xanthosine + Orthophosphate (R02719, EC 3.1.3.5). Catalysed by 5'/3'-nucleotidase: surE, OQ292_11120.
Xanthosine <=> Xanthine. Xanthosine + Orthophosphate <=> Xanthine + alpha-D-Ribose 1-phosphate (R02297, EC 2.4.2.1). Catalysed by purine-nucleoside phosphorylase: OQ292_07810.
ATP => 3',5'-Cyclic AMP. ATP <=> 3',5'-Cyclic AMP + Diphosphate (R00089, EC 4.6.1.1). Catalysed by adenylate cyclase: OQ292_02650, OQ292_06780, OQ292_18590, OQ292_20540, OQ292_22285, OQ292_23930, OQ292_24440, OQ292_27575, OQ292_27775, OQ292_29350, OQ292_30945, OQ292_31460, OQ292_34815.
3',5'-Cyclic AMP => AMP. 3',5'-Cyclic AMP + H2O <=> AMP (R00191, EC 3.1.4.53). Catalysed by 3',5'-cyclic-AMP phosphodiesterase: OQ292_09880, OQ292_38520.
GMP => IMP. IMP + Ammonia + NADP+ <=> GMP + NADPH + H+ (R01134, EC 1.7.1.7). Catalysed by GMP reductase: OQ292_05490.
Guanine => GMP. GMP + Diphosphate <=> Guanine + 5-Phospho-alpha-D-ribose 1-diphosphate (R01229, EC 2.4.2.8). Catalysed by hypoxanthine phosphoribosyltransferase: hpt.
dGTP => dGMP. dGTP + H2O <=> dGMP + Diphosphate (R01855, EC 3.6.1.-). Catalysed by XTP/dITP diphosphohydrolase: OQ292_15425.
dGMP <=> Deoxyguanosine. dGMP + H2O <=> Deoxyguanosine + Orthophosphate (R01968, EC 3.1.3.5). Catalysed by 5'/3'-nucleotidase: surE, OQ292_11120.
dGMP <=> dGDP. ATP + dGMP <=> ADP + dGDP (R02090, EC 2.7.4.8). Catalysed by guanylate kinase: gmk.
N6-Succino-2-amino-2'-deoxyadenylate => dZMP. N6-Succino-2-amino-2'-deoxyadenylate <=> dZMP + Fumarate (R12851, EC 4.3.2.2). Catalysed by adenylosuccinate lyase: purB.
dZMP => dZDP. dZMP + ATP <=> dZDP + ADP (R12852, EC 2.7.4.8). Catalysed by guanylate kinase: gmk.
dZDP => dZTP. dZDP + ATP <=> dZTP + ADP (R12853, EC 2.7.4.6). Catalysed by nucleoside-diphosphate kinase: OQ292_03640.
Deoxyguanosine <=> Guanine. Deoxyguanosine + Orthophosphate <=> Guanine + 2-Deoxy-D-ribose 1-phosphate (R01969, EC 2.4.2.1). Catalysed by purine-nucleoside phosphorylase: OQ292_07810.
GTP => Guanosine 3'-diphosphate 5'-triphosphate. ATP + GTP <=> AMP + Guanosine 3'-diphosphate 5'-triphosphate (R00429, EC 2.7.6.5). Catalysed by GTP diphosphokinase / guanosine-3',5'-bis(diphosphate) 3'-diphosphatase: OQ292_17345.
Guanosine 3'-diphosphate 5'-triphosphate <=> Guanosine 3',5'-bis(diphosphate). Guanosine 3'-diphosphate 5'-triphosphate + H2O <=> Guanosine 3',5'-bis(diphosphate) + Orthophosphate (R03409, EC 3.6.1.11, 3.6.1.40). Catalysed by exopolyphosphatase / guanosine-5'-triphosphate,3'-diphosphate pyrophosphatase: OQ292_08275.
Guanosine 3',5'-bis(diphosphate) <=> GDP. Guanosine 3',5'-bis(diphosphate) + H2O <=> GDP + Diphosphate (R00336, EC 3.1.7.2). Catalysed by GTP diphosphokinase / guanosine-3',5'-bis(diphosphate) 3'-diphosphatase: OQ292_17345.
GTP => 3',5'-Cyclic GMP. GTP <=> 3',5'-Cyclic GMP + Diphosphate (R00434, EC 4.6.1.1). Catalysed by adenylate cyclase: OQ292_02650, OQ292_06780, OQ292_18590, OQ292_20540, OQ292_22285, OQ292_23930, OQ292_24440, OQ292_27575, OQ292_27775, OQ292_29350, OQ292_30945, OQ292_31460, OQ292_34815.
ITP => IDP. ITP + H2O <=> IDP + Orthophosphate (R00719, EC 3.6.1.73). Catalysed by inosine/xanthosine triphosphatase: yjjX (OQ292_17070).
IDP <=> ITP. ATP + IDP <=> ADP + ITP (R00722, EC 2.7.4.6). Catalysed by nucleoside-diphosphate kinase: OQ292_03640.
ITP => IMP. ITP + H2O <=> IMP + Diphosphate (R00720, EC 3.6.1.66). Catalysed by XTP/dITP diphosphohydrolase: OQ292_15425.
XTP => Xanthosine 5'-phosphate. XTP + H2O <=> Xanthosine 5'-phosphate + Diphosphate (R02720, EC 3.6.1.66). Catalysed by XTP/dITP diphosphohydrolase: OQ292_15425.
dIDP <=> dITP. ATP + dIDP <=> ADP + dITP (R03530, EC 2.7.4.6). Catalysed by nucleoside-diphosphate kinase: OQ292_03640.
dITP => 2'-Deoxyinosine 5'-phosphate. dITP + H2O <=> 2'-Deoxyinosine 5'-phosphate + Diphosphate (R03531, EC 3.6.1.66). Catalysed by XTP/dITP diphosphohydrolase: OQ292_15425.
3'-AMP => Adenosine. 3'-AMP + H2O <=> Adenosine + Orthophosphate (R01562, EC 3.1.3.6). Catalysed by 5'/3'-nucleotidase: surE, OQ292_11120.
Guanosine 3'-phosphate => Guanosine. Guanosine 3'-phosphate + H2O <=> Guanosine + Orthophosphate (R02148, EC 3.1.3.6). Catalysed by 5'/3'-nucleotidase: surE, OQ292_11120.
Sulfate => Adenylyl sulfate. ATP + Sulfate <=> Diphosphate + Adenylyl sulfate (R00529, EC 2.7.7.4). Catalysed by sulfate adenylyltransferase subunit 1: cysN (OQ292_40140); sulfate adenylyltransferase subunit 2: cysD (OQ292_40130).
Adenylyl sulfate => 3'-Phosphoadenylyl sulfate. ATP + Adenylyl sulfate <=> ADP + 3'-Phosphoadenylyl sulfate (R00509, EC 2.7.1.25). Catalysed by adenylylsulfate kinase: cysC (OQ292_40125).

Modules complete in this genome
De novo purine biosynthesis, PRPP + glutamine => IMP (M00048)
Adenine ribonucleotide biosynthesis, IMP => ADP,ATP (M00049)
Guanine ribonucleotide biosynthesis, IMP => GDP,GTP (M00050)
Deoxyribonucleotide biosynthesis, ADP/GDP/CDP/UDP => dATP/dGTP/dCTP/dUTP (M00053)
PRPP biosynthesis, ribose-5P => PRPP (M00005)
Adenine ribonucleotide degradation, AMP => Urate (M00958)
